A KEGG organism pathway
Organism: Boleophthalmus pectinirostris (great blue-spotted mudskipper) (Eukaryotes > Animals > Fishes > other Teleostei)
Genes are placed on KEGG's reference pathway by orthology. The organism may not use every step.

Reaction sequence 1:
1. sn-Glycerol 3-phosphate => 1-Acyl-sn-glycerol 3-phosphate. sn-Glycerol 3-phosphate + Acyl-CoA <=> 1-Acyl-sn-glycerol 3-phosphate + CoA (R00851, EC 2.3.1.15). Catalysed by glycerol-3-phosphate O-acyltransferase 1/2: gpat2 (110153856), gpam (110154250); glycerol-3-phosphate O-acyltransferase 3/4: 110160644, gpat3 (110161498), agpat9l (110163007), gpat4 (110169849).
2. 1-Acyl-sn-glycerol 3-phosphate => Phosphatidate. Phosphatidate + CoA <=> 1-Acyl-sn-glycerol 3-phosphate + Acyl-CoA (R02241, EC 2.3.1.51). Catalysed by lysophosphatidate acyltransferase: agpat2 (110157445); lysocardiolipin and lysophospholipid acyltransferase: lclat1 (110153643); lysophospholipid acyltransferase 1/2: mboat2a (110155480), mboat1 (110171731); lysophosphatidic acid acyltransferase / lysophosphatidylinositol acyltransferase: agpat3 (110156148), agpat4 (110157083); lysophosphatidiate acyltransferase: agpat5 (110157187).
3. Phosphatidate => 1,2-Diacyl-sn-glycerol. Phosphatidate + H2O <=> 1,2-Diacyl-sn-glycerol + Orthophosphate (R02239, EC 3.1.3.4). Catalysed by phospholipid phosphatase: plpp3 (110154940), plpp2a (110154978), plpp1a (110157324), 110166120, ppap2d (110166869), 110167018, plpp2b (110167785), 110173459; phosphatidate phosphatase LPIN: lpin1 (110153735), lpin2 (110164134), 110165722, lpin2 (110170001), lpin1a (110175299); diacylglycerol diphosphate phosphatase / phosphatidate phosphatase: plpp5 (110165195), plpp4 (110168173).
4. 1,2-Diacyl-sn-glycerol => Triacylglycerol. Triacylglycerol + CoA <=> 1,2-Diacyl-sn-glycerol + Acyl-CoA (R02251, EC 2.3.1.20). Catalysed by diacylglycerol O-acyltransferase 1: 110160303, dgat1a (110161130), dgat1b (110171646); diacylglycerol O-acyltransferase 2: mogat3b (110158360), dgat2 (110165125).

Reaction sequence 2:
1. Triacylglycerol => 1,2-Diacyl-sn-glycerol. Triacylglycerol + H2O <=> 1,2-Diacyl-sn-glycerol + Fatty acid (R02250, EC 3.1.1.3). Catalysed by bile salt-stimulated lipase: 110161179, 110161180, 110161181, 110161182, 110168808, 110172808, 110172809, 110172810, 110172813; patatin-like phospholipase domain-containing protein 3: pnpla3 (110166219); pancreatic lipase-related protein 1: 110171920; patatin-like phospholipase domain-containing protein 2: 110160334, 110160347, pnpla1 (110164878), pnpla2 (110169305); hepatic triacylglycerol lipase: lipca (110175196); endothelial lipase: lipg (110157521).
2. 1,2-Diacyl-sn-glycerol => 1-Acylglycerol. 1,2-Diacyl-sn-glycerol + H2O <=> 1-Acylglycerol + Fatty acid (R02687, EC 3.1.1.3). Catalysed by bile salt-stimulated lipase: 110161179, 110161180, 110161181, 110161182, 110168808, 110172808, 110172809, 110172810, 110172813; patatin-like phospholipase domain-containing protein 3: pnpla3; pancreatic lipase-related protein 1: 110171920; patatin-like phospholipase domain-containing protein 2: 110160334, 110160347, pnpla1, pnpla2; hepatic triacylglycerol lipase: lipca; endothelial lipase: lipg.
3. 1-Acylglycerol => Glycerol. 1-Acylglycerol + H2O <=> Glycerol + Fatty acid (R01351, EC 3.1.1.23). Catalysed by acylglycerol lipase: mgll (110168509); abhydrolase domain-containing protein 16A: abhd16a (110162457).

Further reactions:
- Glycerol => sn-Glycerol 3-phosphate. ATP + Glycerol <=> ADP + sn-Glycerol 3-phosphate (R00847, EC 2.7.1.30). Catalysed by glycerol kinase: 110159956, gk (110170873).
- 1-Acylglycerol => 1-Acyl-sn-glycerol 3-phosphate. ATP + 1-Acylglycerol <=> ADP + 1-Acyl-sn-glycerol 3-phosphate (R02757, EC 2.7.1.94). Catalysed by acylglycerol kinase: agk (110169323).
- 1-Acylglycerol => 1,2-Diacyl-sn-glycerol. Acyl-CoA + 1-Acylglycerol <=> CoA + 1,2-Diacyl-sn-glycerol (R03755, EC 2.3.1.22). Catalysed by 2-acylglycerol O-acyltransferase 2: mogat3a (110160252), mogat2 (110165147); DGAT1/2-independent enzyme synthesizing storage lipids: tmem68 (110171349).
- 1,2-Diacyl-sn-glycerol => Phosphatidate. ATP + 1,2-Diacyl-sn-glycerol <=> ADP + Phosphatidate (R02240, EC 2.7.1.107). Catalysed by diacylglycerol kinase (ATP): si:dkey-172j4.3 (110153833), dgkb (110159163), dgki (110161489), dgkaa (110164516), dgkq (110165499), 110169325, dgkg (110170583), dgkh (110170599), dgkab (110171293), 110172162, dgke (110173851), 110175582.
- Digalactosyl-diacylglycerol => 1,2-Diacyl-3-beta-D-galactosyl-sn-glycerol. Digalactosyl-diacylglycerol + H2O <=> 1,2-Diacyl-3-beta-D-galactosyl-sn-glycerol + D-Galactose (R04470, EC 3.2.1.22). Catalysed by alpha-galactosidase: gla (110158921), 110159052.
- Triacylglycerol => Fatty acid + 1,2-Diacyl-sn-glycerol. Glycerol + Fatty acid <=> Triacylglycerol (R01350, EC 3.1.1.34). Catalysed by lipoprotein lipase: lpla (110160148).
- 1-Acylglycerol => 1,2-Diacyl-sn-glycerol. 2,3-Dehydroacyl-CoA + 1-Acylglycerol <=> CoA + 1,2-Diacyl-sn-glycerol (R03756, EC 2.3.1.22). Catalysed by 2-acylglycerol O-acyltransferase 2: mogat3a, mogat2; DGAT1/2-independent enzyme synthesizing storage lipids: tmem68.
- Glycerol <=> D-Glyceraldehyde. Glycerol + NAD+ <=> D-Glyceraldehyde + NADH + H+ (R01036, EC 1.1.1.21). Catalysed by aldehyde reductase: 110155854.
- D-Glyceraldehyde <=> D-Glycerate. D-Glyceraldehyde + NAD+ + H2O <=> D-Glycerate + NADH + H+ (R01752, EC 1.2.1.3). Catalysed by aldehyde dehydrogenase (NAD+): aldh3a2b (110155877), aldh2 (110162751), 110171358, aldh16a1 (110172480); aldehyde dehydrogenase family 9 member A1: aldh9a1a.1 (110154734), aldh9a1b (110173534); aldehyde dehydrogenase family 7 member A1: aldh7a1 (110160079).
- D-Glycerate => 2-Phospho-D-glycerate. D-Glycerate + ATP <=> 2-Phospho-D-glycerate + ADP (R08572, EC 2.7.1.165). Catalysed by glycerate 2-kinase: glyctk (110168568).
- Glycerol <=> D-Glyceraldehyde. Glycerol + NADP+ <=> D-Glyceraldehyde + NADPH + H+ (R01041, EC 1.1.1.2, 1.1.1.21). Catalysed by alcohol dehydrogenase (NADP+): akr1a1a (110156675), akr1a1b (110168991); aldehyde reductase: 110155854.

The pathway described above: Glycerolipid metabolism - Boleophthalmus pectinirostris (great blue-spotted mudskipper)
KEGG pathway bpec00561
Class: Metabolism > Lipid metabolism

Modules complete in this genome:
- Acylglycerol degradation (M00098)
- Triacylglycerol biosynthesis (M00089)
